Organism: Humulus lupulus

Inferred computationally, by protein orthology, from the curated rice pathway; names of forms and residue numbers follow that pathway's proteins.

Steps (the source gives no order):

Step 1. Methylglyoxal formation from amino acetone
Equation: aminoacetone [cytosol] + H2O + O2 [cytosol] → NH3 [cytosol] + H2O2 [cytosol] + MGXL [cytosol]
Catalyst: HUMLU_hap_000536F_014.g1.t1 [cytosol], primary methylamine oxidase activity (EC 1.4.3.21)
Where:
  MGXL = methylglyoxal

Step 2. Threonine to glycine formation
Equation: L-Thr → Gly + CH3CHO
Takes place in: cytosol
Catalyst: Homologues of Threonine aldolase, L-allo-threonine aldolase activity (EC 4.1.2.49)
Where:
  L-Thr = L-threonine zwitterion
  Gly = glycine zwitterion
  CH3CHO = acetaldehyde
  Homologues of Threonine aldolase = any of HUMLU_hap_006828F.g17.t1, HUMLU_hap_000115F_018.g3.t1

Members (3): HUMLU_hap_000115F_018.g3.t1, HUMLU_hap_000536F_014.g1.t1, HUMLU_hap_006828F.g17.t1

These steps make up the pathway: Threonine degradation
Plant Reactome R-HLH-1119271; GO: L-threonine catabolic process (GO:0006567)

Part of: Amino acid catabolism